# Mmtag2
Organism: Mus musculus (translated from human by orthology)
Identifier: Q99LX5
Protein name: Multiple myeloma tumor-associated protein 2 homolog

Regulation collected from pathway and interaction resources:
Binding partners, no direction known: Cep70 [HuRI, IntAct; PMID 19060904, 32296183]; Csnk2a1 [HINT, HuRI, IntAct; PMID 32707033, 32296183]; Fxr2 [HuRI, IntAct; PMID 25416956, 32296183]; Rnps1 [HINT, IntAct; PMID 17353931, 33961781]; Sdcbp2 [HPRD, HuRI, IntAct; PMID 16189514, 32296183]; Srpk2 [HINT, IntAct; PMID 23602568, 32707033, 34133714]; Srrm4 [HINT, HuRI; PMID 34133714]; Thap1 [HPRD, HuRI, IntAct; PMID 16189514, 25416956, 32296183]